3-deoxy-D-manno-octulosonate biosynthesis in Sphingobacterium paramultivorum

Class: Carbohydrate biosynthesis. Proteins placed by automatic annotation (unreviewed entries).

Sub-pathway: 3-deoxy-D-manno-octulosonate from D-ribulose 5-phosphate
Step 2 of 3: 3-deoxy-8-phosphooctulonate synthase (EC 2.5.1.55). Genes: kdsA (HS960_06615, A0A7G5E026)
  D-arabinose 5-phosphate + phosphoenolpyruvate + H2O = 3-deoxy-alpha-D-manno-2-octulosonate-8-phosphate + phosphate [RHEA:14053]
